One subsystem of EMBL GEMs Jonesia quinghaiensis DSM 15701, a genome-scale metabolic model of Jonesia quinghaiensis DSM 15701: 12 reactions and 14 genes.
The model file names no subsystems; reactions are grouped by the subsystem or pathway that their identifiers have in BiGG, VMH, KEGG or MetaCyc, so a group may be only a fragment of its pathway.

- L-Aspartate + ATP ⇌ 4-Phospho-L-aspartate + ADP in the cytosol. Aspartate kinase (EC 2.7.2.4), encoded by WP_029069101.1.
- L-Aspartate 4-semialdehyde + NADP+ + Phosphate ⇌ 4-Phospho-L-aspartate + H+ + NADPH in the cytosol. Aspartate-semialdehyde dehydrogenase (EC 1.2.1.11), encoded by WP_084618262.1.
- L-Homoserine + NADP+ ⇌ L-Aspartate 4-semialdehyde + H+ + NADPH in the cytosol. Homoserine dehydrogenase (NADPH) (EC 1.1.1.3), encoded by WP_029068465.1.
- L-Aspartate 4-semialdehyde + Pyruvate → 2,3-Dihydrodipicolinate + H+ + 2 H2O in the cytosol. Dihydrodipicolinate synthase, encoded by WP_035833552.1 or WP_051197179.1.
- 2,3-Dihydrodipicolinate + H+ + NADPH → NADP+ + 2,3,4,5-Tetrahydrodipicolinate in the cytosol. Dihydrodipicolinate reductase (NADPH) (EC 1.3.1.26), encoded by WP_029068802.1.
- H2O + Succinyl-CoA + 2,3,4,5-Tetrahydrodipicolinate → CoA + N-Succinyl-2-L-amino-6-oxoheptanedioate in the cytosol. Tetrahydrodipicolinate succinylase (EC 2.3.1.117), encoded by WP_029068614.1.
- 2-Oxoglutarate + N-Succinyl-LL-2,6-diaminoheptanedioate ⇌ L-Glutamate + N-Succinyl-2-L-amino-6-oxoheptanedioate in the cytosol. Succinyldiaminopimelate transaminase (EC 2.6.1.17), encoded by WP_029068612.1.
- ATP + L-Homoserine → ADP + H+ + O-Phospho-L-homoserine in the cytosol. Homoserine kinase (EC 2.7.1.39), encoded by WP_029068467.1.
- H2O + O-Phospho-L-homoserine → Phosphate + L-Threonine in the cytosol. Threonine synthase (EC 4.2.3.1), encoded by WP_029068466.1.
- H2O + N-Succinyl-LL-2,6-diaminoheptanedioate → LL-2,6-Diaminoheptanedioate + Succinate in the cytosol. Succinyl-diaminopimelate desuccinylase (EC 3.5.1.18), encoded by WP_035833668.1.
- LL-2,6-Diaminoheptanedioate ⇌ Meso-2,6-Diaminoheptanedioate in the cytosol. Diaminopimelate epimerase (EC 5.1.1.7), encoded by WP_029068816.1.
- Meso-2,6-Diaminoheptanedioate + H+ → CO2 + L-Lysine in the cytosol. Diaminopimelate decarboxylase (EC 4.1.1.20), encoded by WP_051196533.1 or WP_084618094.1.

Subsystem: Threonine and Lysine Metabolism